# Glycerolipid metabolism - Poseidonibacter parvus
KEGG pathway alp00561
Organism: Poseidonibacter parvus (Prokaryotes > Bacteria > Campylobacterota > Poseidonibacter)
Projected from a reference pathway through KEGG orthologs, so not all of it need apply to this organism.
Class: Metabolism > Lipid metabolism

[Reactions]
1-Acyl-sn-glycerol 3-phosphate => Phosphatidate. Phosphatidate + CoA <=> 1-Acyl-sn-glycerol 3-phosphate + Acyl-CoA (R02241, EC 2.3.1.51). Catalysed by 1-acyl-sn-glycerol-3-phosphate acyltransferase: LPB137_13810, LPB137_01600.
Glycerol => sn-Glycerol 3-phosphate. ATP + Glycerol <=> ADP + sn-Glycerol 3-phosphate (R00847, EC 2.7.1.30). Catalysed by glycerol kinase: LPB137_08035.
Acyl phosphate + sn-Glycerol 3-phosphate => 1-Acyl-sn-glycerol 3-phosphate. Acyl phosphate + sn-Glycerol 3-phosphate <=> 1-Acyl-sn-glycerol 3-phosphate + Orthophosphate (R12241, EC 2.3.1.275). Catalysed by acyl phosphate:glycerol-3-phosphate acyltransferase: LPB137_01870.
1,2-Diacyl-sn-glycerol => Phosphatidate. ATP + 1,2-Diacyl-sn-glycerol <=> ADP + Phosphatidate (R02240, EC 2.7.1.107). Catalysed by diacylglycerol kinase (ATP): LPB137_07735.
D-Glycerate => 2-Phospho-D-glycerate. D-Glycerate + ATP <=> 2-Phospho-D-glycerate + ADP (R08572, EC 2.7.1.165). Catalysed by glycerate 2-kinase: LPB137_09720.
Acyl-[acyl-carrier protein] => Acyl phosphate. Acyl-[acyl-carrier protein] + Orthophosphate <=> Acyl phosphate + Acyl-carrier protein (R12240, EC 2.3.1.274). Catalysed by phosphate acyltransferase: LPB137_12300.
